AGORA2 Gordonia terrae NBRC 100016: Starch and sucrose metabolism
Organism: Gordonia terrae NBRC 100016
19 reactions and 11 genes.
Reactions are grouped by the subsystem they have in other AGORA2 strains.

1. 1,4-beta-D-Glucan glucohydrolase (BGLA), EC 3.2.1.21
   cellobiose + Water => 2 D-glucose  (cytoplasm)
   Genes: g.241256.CDS.5045
   MetaNetX MNXR6106

2. beta-glucosidase (methyl-alpha-D-glucoside) (MADGBG), EC 3.2.1.21
   Water + alpha-Methyl-D-glucoside <=> D-glucose + methanol  (cytoplasm)
   Genes: g.241256.CDS.5045
   MetaNetX MNXR94312

3. beta-glucosidase (MBDGBG), EC 3.2.1.21
   Water + beta-Methylglucoside <=> D-glucose + methanol  (cytoplasm)
   Genes: g.241256.CDS.5045
   MetaNetX MNXR94313

4. Maltose phosphorylase (MLTP4), EC 2.4.1.8
   Maltose + hydrogenphosphate <=> beta D-Glucose 1-phosphate + D-glucose  (cytoplasm)
   Genes: g.241256.CDS.48 and g.241256.CDS.48
   MetaNetX MNXR93724

5. alpha,alpha-Trehalose:orthophosphate beta-D-glucosyltransferase (TREGLUDR2), EC 2.4.1.64
   hydrogenphosphate + Trehalose <=> beta D-Glucose 1-phosphate + D-glucose  (cytoplasm)
   Genes: g.241256.CDS.48 and g.241256.CDS.48
   MetaNetX MNXR93767

6. beta-fructofuranosidase (FFSD), EC 3.2.1.26
   Water + Sucrose 6-phosphate => D-Fructose + D-Glucose 6-phosphate  (cytoplasm)
   MetaNetX MNXR82862

7. alpha,alpha-trehalose-phosphate synthase (UDP-forming) (TRE6PS), EC 2.4.1.15
   D-Glucose 6-phosphate + UDPglucose => proton + alpha,alpha-Trehalose 6-phosphate + UDP  (cytoplasm)
   Genes: g.241256.CDS.4471
   MetaNetX MNXR69996

8. trehalose-phosphatase (TRE6PP), EC 3.1.3.12
   Water + alpha,alpha-Trehalose 6-phosphate => hydrogenphosphate + Trehalose  (cytoplasm)
   Genes: g.241256.CDS.4866
   MetaNetX MNXR5121

9. maltose trehalose isomerase (MTI), EC 5.4.99.16
   Trehalose <=> Maltose  (cytoplasm)
   Genes: g.241256.CDS.267 or g.241256.CDS.397
   MetaNetX MNXR3648

10. Amylomaltase (maltotriose) (AMALT1), EC 2.4.1.25
   Maltose + maltotriose => D-glucose + Maltotetraose  (cytoplasm)
   Genes: g.241256.CDS.4623
   MetaNetX MNXR94163

11. Amylomaltase (maltotetraose) (AMALT2), EC 2.4.1.25
   Maltose + Maltotetraose => D-glucose + maltopentaose  (cytoplasm)
   Genes: g.241256.CDS.4623
   MetaNetX MNXR94164

12. Amylomaltase (maltopentaose) (AMALT3), EC 2.4.1.25
   Maltose + maltopentaose => D-glucose + Maltohexaose  (cytoplasm)
   Genes: g.241256.CDS.4623
   MetaNetX MNXR94165

13. Amylomaltase (maltohexaose) (AMALT4), EC 2.4.1.25
   Maltose + Maltohexaose => D-glucose + maltoheptaose  (cytoplasm)
   Genes: g.241256.CDS.4623
   MetaNetX MNXR94166

14. Alpha-Glucosidase (MALT), EC 3.2.1.20
   Water + Maltose => 2 D-glucose  (cytoplasm)
   Genes: g.241256.CDS.350
   KEGG R00028; MetaNetX MNXR101350

15. Alpha, Alpha-Trehalase (TREH), EC 3.2.1.28
   Water + Trehalose => 2 D-glucose  (cytoplasm)
   KEGG R06103; MetaNetX MNXR95163

16. glycogen phosphorylase (GLCP)
   Glycogen + hydrogenphosphate => D-Glucose 1-phosphate  (cytoplasm)
   Genes: g.241256.CDS.41
   MetaNetX MNXR93939

17. 3 phospho D glyceroyl phosphate alpha D glucose 1 phosphate 6 phosphotransferase (G16BPS)
   3-Phospho-D-glyceroyl phosphate + D-Glucose 1-phosphate <=> 3-Phospho-D-glycerate + Alpha-D-Glucose 1,6-bisphosphate  (cytoplasm)
   Genes: g.241256.CDS.1489
   MetaNetX MNXR33785

18. Glucose-1-phosphate cytidylyltransferase (EC 2.7.7.33) (G1PCT)
   CTP + D-Glucose 1-phosphate + proton <=> CDPglucose + Diphosphate  (cytoplasm)
   Genes: g.241256.CDS.2328
   MetaNetX MNXR71287

19. maltose-6-phosphate hydrolase (MALT6PH), EC 3.2.1.122
   Water + Maltose 6-phosphate => D-Glucose 6-phosphate + D-glucose  (cytoplasm)
   MetaNetX MNXR93691

Genes: g.241256.CDS.4623, g.241256.CDS.5045, g.241256.CDS.1489, g.241256.CDS.2328, g.241256.CDS.41, g.241256.CDS.350, g.241256.CDS.48, g.241256.CDS.267, g.241256.CDS.397, g.241256.CDS.4866, g.241256.CDS.4471